A KEGG organism pathway
Organism: Elizabethkingia anophelis NUHP1 (Prokaryotes > Bacteria > Bacteroidota > Elizabethkingia)
Genes are placed on KEGG's reference pathway by orthology. The organism may not use every step.

[Reaction sequence 1]
1) L-Glutamate => L-Glutamyl-tRNA(Glu). tRNA(Glu) + L-Glutamate + ATP <=> L-Glutamyl-tRNA(Glu) + Diphosphate + AMP (R05578, EC 6.1.1.17). Catalysed by glutamyl-tRNA synthetase: BD94_0257.
2) L-Glutamyl-tRNA(Glu) => (S)-4-Amino-5-oxopentanoate. L-Glutamyl-tRNA(Glu) + NADPH + H+ <=> (S)-4-Amino-5-oxopentanoate + tRNA(Glu) + NADP+ (R04109, EC 1.2.1.70). Catalysed by glutamyl-tRNA reductase: BD94_3995.
3) (S)-4-Amino-5-oxopentanoate => 5-Aminolevulinate. 5-Aminolevulinate <=> (S)-4-Amino-5-oxopentanoate (R02272, EC 5.4.3.8). Catalysed by glutamate-1-semialdehyde 2,1-aminomutase: BD94_0749.
4) 5-Aminolevulinate => Porphobilinogen. 2 5-Aminolevulinate <=> Porphobilinogen + 2 H2O (R00036, EC 4.2.1.24). Catalysed by porphobilinogen synthase: BD94_0701.
5) Porphobilinogen => Hydroxymethylbilane. 4 Porphobilinogen + H2O <=> Hydroxymethylbilane + 4 Ammonia (R00084, EC 2.5.1.61). Catalysed by hydroxymethylbilane synthase: BD94_3996.
6) Hydroxymethylbilane => Uroporphyrinogen III. Hydroxymethylbilane <=> Uroporphyrinogen III + H2O (R03165, EC 4.2.1.75). Catalysed by uroporphyrinogen-III synthase: BD94_0170, BD94_3997.
7) Uroporphyrinogen III => Coproporphyrinogen III. Uroporphyrinogen III <=> Coproporphyrinogen III + 4 CO2 (R03197, EC 4.1.1.37). Catalysed by uroporphyrinogen decarboxylase: BD94_3998.
8) Coproporphyrinogen III => Protoporphyrinogen IX. Coproporphyrinogen III + 2 S-Adenosyl-L-methionine <=> Protoporphyrinogen IX + 2 CO2 + 2 L-Methionine + 2 5'-Deoxyadenosine (R06895, EC 1.3.98.3). Catalysed by oxygen-independent coproporphyrinogen III oxidase: BD94_2164.
9) Protoporphyrinogen IX => Protoporphyrin. Protoporphyrinogen IX + 3 Acceptor <=> Protoporphyrin + 3 Reduced acceptor (R12605, EC 1.3.99.-). Catalysed by protoporphyrinogen IX oxidase: BD94_1345.
10) Protoporphyrin => Heme. Protoporphyrin + Fe2+ <=> Heme + 2 H+ (R00310, EC 4.98.1.1). Catalysed by protoporphyrin/coproporphyrin ferrochelatase: BD94_0392.

[Further reactions]
- Uroporphyrinogen III => Precorrin 2. 2 S-Adenosyl-L-methionine + Uroporphyrinogen III <=> 2 S-Adenosyl-L-homocysteine + Precorrin 2 (R03194, EC 2.1.1.107). Catalysed by uroporphyrin-III C-methyltransferase: BD94_3245.
- Cob(II)yrinate a,c diamide => Adenosyl cobyrinate a,c diamide. 2 ATP + 2 Cob(II)yrinate a,c diamide + [Reduced NADPH---hemoprotein reductase] <=> 2 Triphosphate + 2 Adenosyl cobyrinate a,c diamide + [Oxidized NADPH---hemoprotein reductase] (R12184, EC 2.5.1.17). Catalysed by cob(I)alamin adenosyltransferase: BD94_3269.
- Coproporphyrin III => Fe-coproporphyrin III. Fe-coproporphyrin III + 2 H+ <=> Coproporphyrin III + Fe2+ (R11329, EC 4.99.1.9). Catalysed by protoporphyrin/coproporphyrin ferrochelatase: BD94_0392.
- Cob(I)yrinate a,c diamide => Adenosyl cobyrinate a,c diamide. Cob(I)yrinate a,c diamide + ATP <=> Adenosyl cobyrinate a,c diamide + Triphosphate (R05220, EC 2.5.1.17). Catalysed by cob(I)alamin adenosyltransferase: BD94_3269.
- Uroporphyrinogen I => Coproporphyrinogen I. Uroporphyrinogen I <=> Coproporphyrinogen I + 4 CO2 (R04972, EC 4.1.1.37). Catalysed by uroporphyrinogen decarboxylase: BD94_3998.
- Cob(I)alamin => Cobamide coenzyme. ATP + Cob(I)alamin <=> Triphosphate + Cobamide coenzyme (R01492, EC 2.5.1.17). Catalysed by cob(I)alamin adenosyltransferase: BD94_3269.
- Cobinamide => Adenosyl cobinamide. ATP + Cobinamide <=> Triphosphate + Adenosyl cobinamide (R07268, EC 2.5.1.17). Catalysed by cob(I)alamin adenosyltransferase: BD94_3269.

Name of this pathway: Porphyrin metabolism - Elizabethkingia anophelis NUHP1
KEGG pathway eao00860
Class: Metabolism > Metabolism of cofactors and vitamins

[Modules complete in this genome]
- Heme biosynthesis, plants and bacteria, glutamate => heme (M00121)
